L-histidine degradation into L-glutamate in Pantoea vagans

Class: Amino-acid degradation. Proteins placed by automatic annotation (unreviewed entries).

Sub-pathway: N-formimidoyl-L-glutamate from L-histidine
Step 1 of 3: histidine ammonia-lyase (EC 4.3.1.3). Genes: hutH (LK04_12535, A0A0U3JW19)
  L-histidine = trans-urocanate + NH4(+) [RHEA:21232]
Step 2 of 3: urocanate hydratase (EC 4.2.1.49). Genes: hutU (LK04_12540, A0A0U3UCA8)
  4-imidazolone-5-propanoate = trans-urocanate + H2O [RHEA:13101]
Step 3 of 3: imidazolonepropionase (EC 3.5.2.7). Genes: hutI (LK04_12515, A0A0U3UT67)
  4-imidazolone-5-propanoate + H2O = N-formimidoyl-L-glutamate [RHEA:23660]
